Clusters of the STRING functional association network
Organism: Calidris pugnax
Each line gives the genes, then the name.

ENSCPUP00000000599 (annotation not available); UBE2A (Ubiquitin conjugating enzyme E2 A); UBL7 (Ubiquitin like 7); BIRC6 (Baculoviral IAP repeat containing 6); ENSCPUP00000003594 (annotation not available); UBE2B (Ubiquitin conjugating enzyme E2 B); OASL (2'-5'-oligoadenylate synthase 1-like); UBE2K (Ubiquitin conjugating enzyme E2 K); UBE2H (Ubiquitin conjugating enzyme E2 H); UBE2E3 (Ubiquitin conjugating enzyme E2 E3); UBE2V1 (Ubiquitin-conjugating enzyme E2 variant 1); MIB2 (Mindbomb E3 ubiquitin protein ligase 2); ENSCPUP00000008288 (annotation not available); UBE2L5 (Ubiquitin conjugating enzyme E2 L3); UBE2G1 (Ubiquitin conjugating enzyme E2 G1); CDC34 (Cell division cycle 34); OTUB1 (OTU deubiquitinase, ubiquitin aldehyde binding 1); PDZRN4 (PDZ domain containing ring finger 4); UBOX5 (U-box domain containing 5); ZFAND4 (Zinc finger AN1-type containing 4); ENSCPUP00000013393 (annotation not available); UBE2J1 (Ubiquitin conjugating enzyme E2 J1); LOC106902074 (Ubiquitin carboxyl-terminal hydrolase CYLD-like); UBE2E1 (Ubiquitin conjugating enzyme E2 E1); UBE2D2 (Ubiquitin conjugating enzyme E2 D2); KDM6A (Lysine demethylase 6A); UBA7 (Ubiquitin like modifier activating enzyme 7); RIPK4 (Receptor interacting serine/threonine kinase 4); UBE2J2 (Ubiquitin conjugating enzyme E2 J2); CYLD (CYLD lysine 63 deubiquitinase); UBE2Z (Ubiquitin conjugating enzyme E2 Z); UBE2D1 (Ubiquitin conjugating enzyme E2 D1); UBA6 (Ubiquitin like modifier activating enzyme 6); TRAF7 (TNF receptor associated factor 7); UBE2W (Ubiquitin conjugating enzyme E2 W); UBE2D3 (Ubiquitin conjugating enzyme E2 D3); RNF20 (Ring finger protein 20); UBE2R2 (Ubiquitin conjugating enzyme E2 R2); RPS27A (Ribosomal protein S27a); ARIH1 (Ariadne RBR E3 ubiquitin protein ligase 1); ENSCPUP00000028295 (annotation not available); ENSCPUP00000028296 (annotation not available); UBE2V2 (Ubiquitin conjugating enzyme E2 V2); PDZRN3 (PDZ domain containing ring finger 3) -> Mixed, incl. Ubiquitin conjugating enzyme activity, and Ubiquitin activating enzyme activity
ENSCPUP00000000599 (annotation not available); UBE2A (Ubiquitin conjugating enzyme E2 A); ENSCPUP00000003594 (annotation not available); UBE2B (Ubiquitin conjugating enzyme E2 B); UBE2K (Ubiquitin conjugating enzyme E2 K); UBE2H (Ubiquitin conjugating enzyme E2 H); UBE2E3 (Ubiquitin conjugating enzyme E2 E3); UBE2V1 (Ubiquitin-conjugating enzyme E2 variant 1); UBE2G1 (Ubiquitin conjugating enzyme E2 G1); CDC34 (Cell division cycle 34); OTUB1 (OTU deubiquitinase, ubiquitin aldehyde binding 1); ZFAND4 (Zinc finger AN1-type containing 4); UBE2J1 (Ubiquitin conjugating enzyme E2 J1); UBE2E1 (Ubiquitin conjugating enzyme E2 E1); UBE2D2 (Ubiquitin conjugating enzyme E2 D2); UBA7 (Ubiquitin like modifier activating enzyme 7); UBE2J2 (Ubiquitin conjugating enzyme E2 J2); UBE2D1 (Ubiquitin conjugating enzyme E2 D1); UBA6 (Ubiquitin like modifier activating enzyme 6); UBE2W (Ubiquitin conjugating enzyme E2 W); UBE2D3 (Ubiquitin conjugating enzyme E2 D3); RNF20 (Ring finger protein 20); UBE2R2 (Ubiquitin conjugating enzyme E2 R2); RPS27A (Ribosomal protein S27a); ENSCPUP00000028295 (annotation not available); ENSCPUP00000028296 (annotation not available); UBE2V2 (Ubiquitin conjugating enzyme E2 V2) -> Ubiquitin conjugating enzyme activity, and Ubiquitin activating enzyme activity
ENSCPUP00000000599 (annotation not available); ENSCPUP00000003594 (annotation not available); UBE2B (Ubiquitin conjugating enzyme E2 B); UBE2K (Ubiquitin conjugating enzyme E2 K); UBE2H (Ubiquitin conjugating enzyme E2 H); UBE2V1 (Ubiquitin-conjugating enzyme E2 variant 1); UBE2G1 (Ubiquitin conjugating enzyme E2 G1); CDC34 (Cell division cycle 34); ZFAND4 (Zinc finger AN1-type containing 4); UBE2J1 (Ubiquitin conjugating enzyme E2 J1); UBE2E1 (Ubiquitin conjugating enzyme E2 E1); UBE2D2 (Ubiquitin conjugating enzyme E2 D2); UBA7 (Ubiquitin like modifier activating enzyme 7); UBE2J2 (Ubiquitin conjugating enzyme E2 J2); UBE2D1 (Ubiquitin conjugating enzyme E2 D1); UBA6 (Ubiquitin like modifier activating enzyme 6); UBE2W (Ubiquitin conjugating enzyme E2 W); UBE2R2 (Ubiquitin conjugating enzyme E2 R2); RPS27A (Ribosomal protein S27a); ENSCPUP00000028295 (annotation not available); ENSCPUP00000028296 (annotation not available); UBE2V2 (Ubiquitin conjugating enzyme E2 V2) -> Ubiquitin conjugating enzyme activity, and Ubiquitin activating enzyme activity
ENSCPUP00000003594 (annotation not available); UBE2K (Ubiquitin conjugating enzyme E2 K); UBE2H (Ubiquitin conjugating enzyme E2 H); UBE2V1 (Ubiquitin-conjugating enzyme E2 variant 1); UBE2G1 (Ubiquitin conjugating enzyme E2 G1); CDC34 (Cell division cycle 34); ZFAND4 (Zinc finger AN1-type containing 4); UBE2J1 (Ubiquitin conjugating enzyme E2 J1); UBE2D2 (Ubiquitin conjugating enzyme E2 D2); UBA7 (Ubiquitin like modifier activating enzyme 7); UBE2J2 (Ubiquitin conjugating enzyme E2 J2); UBE2D1 (Ubiquitin conjugating enzyme E2 D1); UBA6 (Ubiquitin like modifier activating enzyme 6); UBE2W (Ubiquitin conjugating enzyme E2 W); RPS27A (Ribosomal protein S27a); ENSCPUP00000028296 (annotation not available); UBE2V2 (Ubiquitin conjugating enzyme E2 V2) -> Ubiquitin conjugating enzyme activity, and Ubiquitin activating enzyme activity
ENSCPUP00000003594 (annotation not available); UBE2K (Ubiquitin conjugating enzyme E2 K); UBE2V1 (Ubiquitin-conjugating enzyme E2 variant 1); UBE2G1 (Ubiquitin conjugating enzyme E2 G1); ZFAND4 (Zinc finger AN1-type containing 4); UBE2D2 (Ubiquitin conjugating enzyme E2 D2); UBE2D1 (Ubiquitin conjugating enzyme E2 D1); UBA6 (Ubiquitin like modifier activating enzyme 6); RPS27A (Ribosomal protein S27a); ENSCPUP00000028296 (annotation not available); UBE2V2 (Ubiquitin conjugating enzyme E2 V2) -> Synthesis of active ubiquitin: roles of E1 and E2 enzymes, and Ubiquitin-conjugating enzyme E2, catalytic domain homologues
ENSCPUP00000003594 (annotation not available); UBE2K (Ubiquitin conjugating enzyme E2 K); UBE2V1 (Ubiquitin-conjugating enzyme E2 variant 1); ZFAND4 (Zinc finger AN1-type containing 4); RPS27A (Ribosomal protein S27a) -> Mixed, incl. Free ubiquitin chain polymerization, and PTK6 Regulates RTKs and Their Effectors AKT1 and DOK1
UBL7 (Ubiquitin like 7); BIRC6 (Baculoviral IAP repeat containing 6); OASL (2'-5'-oligoadenylate synthase 1-like); MIB2 (Mindbomb E3 ubiquitin protein ligase 2); ENSCPUP00000008288 (annotation not available); PDZRN4 (PDZ domain containing ring finger 4); ENSCPUP00000013393 (annotation not available); LOC106902074 (Ubiquitin carboxyl-terminal hydrolase CYLD-like); KDM6A (Lysine demethylase 6A); RIPK4 (Receptor interacting serine/threonine kinase 4); CYLD (CYLD lysine 63 deubiquitinase); TRAF7 (TNF receptor associated factor 7) -> Mixed, incl. Mib_herc2, and Ubiquitin carboxyl-terminal hydrolase
UBL7 (Ubiquitin like 7); OASL (2'-5'-oligoadenylate synthase 1-like); MIB2 (Mindbomb E3 ubiquitin protein ligase 2); ENSCPUP00000008288 (annotation not available); LOC106902074 (Ubiquitin carboxyl-terminal hydrolase CYLD-like); CYLD (CYLD lysine 63 deubiquitinase); TRAF7 (TNF receptor associated factor 7) -> Mixed, incl. Mib_herc2, and Ubiquitin carboxyl-terminal hydrolase
ENSCPUP00000000063 (annotation not available); PRAM1 (PML-RARA regulated adaptor molecule 1); SAE1 (SUMO1 activating enzyme subunit 1); KCTD2 (Potassium channel tetramerization domain containing 2); ENSCPUP00000003340 (annotation not available); SENP1 (SUMO specific peptidase 1); STAT6 (Signal transducer and activator of transcription 6); SMC6 (Structural maintenance of chromosomes 6); SENP7 (SUMO specific peptidase 7); SMC5 (Structural maintenance of chromosomes 5); PIAS1 (Protein inhibitor of activated STAT 1); PIAS4 (Protein inhibitor of activated STAT 4); RNF4 (Ring finger protein 4); SUMO1 (Small ubiquitin like modifier 1); UBA2 (Ubiquitin like modifier activating enzyme 2); NSMCE2 (NSE2 (MMS21) homolog, SMC5-SMC6 complex SUMO ligase); PIAS3 (Protein inhibitor of activated STAT 3); TOP1MT (DNA topoisomerase I mitochondrial); TOP2B (DNA topoisomerase II beta); PIAS2 (Protein inhibitor of activated STAT 2); ZMIZ2 (Zinc finger MIZ domain-containing protein 2-like); ENSCPUP00000019550 (annotation not available); SUMO3 (Small ubiquitin-related modifier 3); RANGAP1 (Ran GTPase activating protein 1); NSMCE1 (NSE1 homolog, SMC5-SMC6 complex component); UBE2I (Ubiquitin conjugating enzyme E2 I); NSMCE4A (NSE4 homolog A, SMC5-SMC6 complex component) -> Mixed, incl. Protein sumoylation, and Smc5-Smc6 complex
ENSCPUP00000000063 (annotation not available); PRAM1 (PML-RARA regulated adaptor molecule 1); SAE1 (SUMO1 activating enzyme subunit 1); KCTD2 (Potassium channel tetramerization domain containing 2); ENSCPUP00000003340 (annotation not available); SENP1 (SUMO specific peptidase 1); SMC6 (Structural maintenance of chromosomes 6); SENP7 (SUMO specific peptidase 7); SMC5 (Structural maintenance of chromosomes 5); RNF4 (Ring finger protein 4); SUMO1 (Small ubiquitin like modifier 1); UBA2 (Ubiquitin like modifier activating enzyme 2); NSMCE2 (NSE2 (MMS21) homolog, SMC5-SMC6 complex SUMO ligase); ENSCPUP00000019550 (annotation not available); SUMO3 (Small ubiquitin-related modifier 3); RANGAP1 (Ran GTPase activating protein 1); NSMCE1 (NSE1 homolog, SMC5-SMC6 complex component); UBE2I (Ubiquitin conjugating enzyme E2 I); NSMCE4A (NSE4 homolog A, SMC5-SMC6 complex component) -> Mixed, incl. SUMO ligase complex, and SUMO is proteolytically processed
ENSCPUP00000000063 (annotation not available); SAE1 (SUMO1 activating enzyme subunit 1); KCTD2 (Potassium channel tetramerization domain containing 2); SUMO1 (Small ubiquitin like modifier 1); UBA2 (Ubiquitin like modifier activating enzyme 2); SUMO3 (Small ubiquitin-related modifier 3); RANGAP1 (Ran GTPase activating protein 1); UBE2I (Ubiquitin conjugating enzyme E2 I) -> SUMO is conjugated to E1 (UBA2:SAE1), and SUMOylation of nuclear envelope proteins
SMC6 (Structural maintenance of chromosomes 6); SMC5 (Structural maintenance of chromosomes 5); NSMCE2 (NSE2 (MMS21) homolog, SMC5-SMC6 complex SUMO ligase); NSMCE1 (NSE1 homolog, SMC5-SMC6 complex component); NSMCE4A (NSE4 homolog A, SMC5-SMC6 complex component) -> Smc5-Smc6 complex
DOCK1 (Dedicator of cytokinesis 1); RHOQ (Ras homolog family member Q); CRK (CRK proto-oncogene, adaptor protein); NEDD9 (Neural precursor cell expressed, developmentally down-regulated 9); ELMO1 (Engulfment and cell motility 1); ENSCPUP00000006517 (annotation not available); ENSCPUP00000006669 (annotation not available); CASS4 (Cas scaffold protein family member 4); ELMO2 (Engulfment and cell motility 2); ENSCPUP00000009669 (annotation not available); ENSCPUP00000009671 (annotation not available); CRKL (CRK like proto-oncogene, adaptor protein); SRC (SRC proto-oncogene, non-receptor tyrosine kinase); PXN (Paxillin); PTK2 (Protein tyrosine kinase 2); ELMO3 (Engulfment and cell motility 3); ENSCPUP00000016800 (annotation not available); BCAR1 (BCAR1 scaffold protein, Cas family member); RAPGEF1 (Rap guanine nucleotide exchange factor 1); CSK (C-terminal Src kinase); ENSCPUP00000024242 (annotation not available); DOCK5 (Dedicator of cytokinesis 5) -> Mixed, incl. Myoblast fusion, and p130Cas linkage to MAPK signaling for integrins
STAT6 (Signal transducer and activator of transcription 6); PIAS1 (Protein inhibitor of activated STAT 1); PIAS4 (Protein inhibitor of activated STAT 4); PIAS3 (Protein inhibitor of activated STAT 3); TOP1MT (DNA topoisomerase I mitochondrial); TOP2B (DNA topoisomerase II beta); PIAS2 (Protein inhibitor of activated STAT 2) -> PINIT domain, and Topoisomerase
BRCC3 (BRCA1/BRCA2-containing complex subunit 3); BABAM1 (BRISC and BRCA1 A complex member 1); BABAM2 (BRISC and BRCA1 A complex member 2); ANKRD12 (Ankyrin repeat domain 12); UIMC1 (Ubiquitin interaction motif containing 1); ABRAXAS1 (Abraxas 1, BRCA1 A complex subunit); ENSCPUP00000019085 (annotation not available); ENSCPUP00000019696 (annotation not available); RNF168 (Ring finger protein 168); RIF1 (Replication timing regulatory factor 1); ENSCPUP00000026203 (annotation not available); ABRAXAS2 (Abraxas 2, BRISC complex subunit) -> Mixed, incl. BRCA1-A complex, and Histone H2A K63-linked ubiquitination
BRCC3 (BRCA1/BRCA2-containing complex subunit 3); BABAM1 (BRISC and BRCA1 A complex member 1); BABAM2 (BRISC and BRCA1 A complex member 2); UIMC1 (Ubiquitin interaction motif containing 1); ABRAXAS2 (Abraxas 2, BRISC complex subunit) -> BRISC complex
RHOQ (Ras homolog family member Q); CRK (CRK proto-oncogene, adaptor protein); NEDD9 (Neural precursor cell expressed, developmentally down-regulated 9); CRKL (CRK like proto-oncogene, adaptor protein); SRC (SRC proto-oncogene, non-receptor tyrosine kinase); PXN (Paxillin); PTK2 (Protein tyrosine kinase 2); ENSCPUP00000016800 (annotation not available); BCAR1 (BCAR1 scaffold protein, Cas family member); RAPGEF1 (Rap guanine nucleotide exchange factor 1); CSK (C-terminal Src kinase) -> p130Cas linkage to MAPK signaling for integrins, and Frs2-mediated activation
CRK (CRK proto-oncogene, adaptor protein); SRC (SRC proto-oncogene, non-receptor tyrosine kinase); PXN (Paxillin); PTK2 (Protein tyrosine kinase 2); BCAR1 (BCAR1 scaffold protein, Cas family member); CSK (C-terminal Src kinase) -> p130Cas linkage to MAPK signaling for integrins, and Localization of the PINCH-ILK-PARVIN complex to focal adhesions
ENSCPUP00000002131 (annotation not available); LOC106900216 (E3 ubiquitin-protein ligase TRIM38-like); ENSCPUP00000021422 (annotation not available); ENSCPUP00000021423 (annotation not available); ENSCPUP00000025709 (annotation not available) -> Mixed, incl. Butyrophilin (BTN) family interactions, and Domain in SPla and the RYanodine Receptor.
VPS13B (Vacuolar protein sorting 13 homolog B); ZNF532 (Zinc finger protein 532); ZNF462 (Zinc finger protein 462); HACE1 (HECT domain and ankyrin repeat containing E3 ubiquitin protein ligase ); KIAA1324 (UPF0577 protein KIAA1324-like) -> Mixed, incl. cis-Golgi network membrane, and Positive regulation of vacuole organization
OTUD6B (OTU deubiquitinase 6B); USP37 (Ubiquitin specific peptidase 37); RNF41 (Ring finger protein 41); RNF128 (Ring finger protein 128); ENSCPUP00000002905 (annotation not available); USP48 (Ubiquitin specific peptidase 48); HID1 (HID1 domain containing); USP4 (Ubiquitin specific peptidase 4); USP5 (Ubiquitin specific peptidase 5); BRAP (BRCA1 associated protein); UVSSA (UV stimulated scaffold protein A); LOC106900028 (polyubiquitin-B); USP21 (Ubiquitin specific peptidase 21); ZUP1 (Zinc finger containing ubiquitin peptidase 1); RNF123 (Ring finger protein 123); USP25 (Ubiquitin specific peptidase 25); ENSCPUP00000024515 (annotation not available); USP7 (Ubiquitin specific peptidase 7); USP28 (Ubiquitin specific peptidase 28); USP8 (Ubiquitin specific peptidase 8); JOSD2 (Josephin domain containing 2); ENSCPUP00000029079 (annotation not available); USP19 (Ubiquitin specific peptidase 19) -> Mixed, incl. Ubiquitin carboxyl-terminal hydrolase, and Josephin
OTUD6B (OTU deubiquitinase 6B); USP37 (Ubiquitin specific peptidase 37); ENSCPUP00000002905 (annotation not available); USP48 (Ubiquitin specific peptidase 48); HID1 (HID1 domain containing); USP5 (Ubiquitin specific peptidase 5); BRAP (BRCA1 associated protein); UVSSA (UV stimulated scaffold protein A); LOC106900028 (polyubiquitin-B); ZUP1 (Zinc finger containing ubiquitin peptidase 1); USP25 (Ubiquitin specific peptidase 25); ENSCPUP00000024515 (annotation not available); USP7 (Ubiquitin specific peptidase 7); USP28 (Ubiquitin specific peptidase 28); JOSD2 (Josephin domain containing 2) -> Cysteine-type deubiquitinase activity, and Golgi trans cisterna
HID1 (HID1 domain containing); UVSSA (UV stimulated scaffold protein A); USP25 (Ubiquitin specific peptidase 25); ENSCPUP00000024515 (annotation not available); USP7 (Ubiquitin specific peptidase 7); USP28 (Ubiquitin specific peptidase 28) -> Mixed, incl. Histone H2B conserved C-terminal lysine deubiquitination, and Golgi trans cisterna
USP37 (Ubiquitin specific peptidase 37); ENSCPUP00000002905 (annotation not available); BRAP (BRCA1 associated protein); LOC106900028 (polyubiquitin-B); ZUP1 (Zinc finger containing ubiquitin peptidase 1); JOSD2 (Josephin domain containing 2) -> Mixed, incl. Josephin, and Peptidase family C78
RNF41 (Ring finger protein 41); RNF128 (Ring finger protein 128); USP21 (Ubiquitin specific peptidase 21); USP8 (Ubiquitin specific peptidase 8); ENSCPUP00000029079 (annotation not available) -> Downregulation of ERBB2:ERBB3 signaling, and PA domain
ENSCPUP00000000390 (annotation not available); ENSCPUP00000002229 (annotation not available); ENSCPUP00000002799 (annotation not available); TRIM32 (Tripartite motif containing 32); DDX41 (DEAD-box helicase 41); ENSCPUP00000015241 (annotation not available); STING1 (Stimulator of interferon response cGAMP interactor 1); ENSCPUP00000018565 (annotation not available); ENSCPUP00000019055 (annotation not available); ENSCPUP00000019374 (annotation not available); ENSCPUP00000020378 (annotation not available); IKBKE (Inhibitor of nuclear factor kappa B kinase subunit epsilon); CGAS (Cyclic GMP-AMP synthase) -> STING mediated induction of host immune responses, and B-Box-type zinc finger
ENSCPUP00000002229 (annotation not available); TRIM32 (Tripartite motif containing 32); DDX41 (DEAD-box helicase 41); ENSCPUP00000015241 (annotation not available); STING1 (Stimulator of interferon response cGAMP interactor 1); IKBKE (Inhibitor of nuclear factor kappa B kinase subunit epsilon); CGAS (Cyclic GMP-AMP synthase) -> Mixed, incl. STING mediated induction of host immune responses, and Actin modification
IRF7 (Interferon regulatory factor 7); LOC106893105 (Sterile alpha motif domain-containing protein 9-like); LOC106898147 (Poly [ADP-ribose] polymerase 12-like); TRIM25 (Tripartite motif containing 25); EIF2AK2 (Eukaryotic translation initiation factor 2 alpha kinase 2); TRIM47 (Tripartite motif containing 47); CMPK2 (Cytidine/uridine monophosphate kinase 2); RSAD2 (Radical S-adenosyl methionine domain containing 2); IFIH1 (Interferon induced with helicase C domain 1); ENSCPUP00000005032 (annotation not available); ENSCPUP00000007191 (annotation not available); ZNFX1 (Zinc finger NFX1-type containing 1); ENSCPUP00000008329 (annotation not available); TMEM65 (Transmembrane protein 65); RNF213 (Ring finger protein 213); LOC106895455 (Protein FAM162B-like); XAF1 (XIAP associated factor 1); DDX58 (DExD/H-box helicase 58); EPSTI1 (Epithelial stromal interaction 1); LOC106900777 (Probable ATP-dependent RNA helicase DDX58); N4BP1 (NEDD4 binding protein 1); DHX58 (DExH-box helicase 58); RBM43 (RNA binding motif protein 43); PARP9 (poly(ADP-ribose) polymerase family member 9); DTX3L (Deltex E3 ubiquitin ligase 3L); PARP14 (poly(ADP-ribose) polymerase family member 14); LOC106886596 (Poly [ADP-ribose] polymerase 14-like); ENSCPUP00000025323 (annotation not available); ADAR (Adenosine deaminase RNA specific); USP18 (Ubiquitin specific peptidase 18) -> Mixed, incl. Cytoplasmic pattern recognition receptor signaling pathway in response to virus, and STAT family protein binding
IRF7 (Interferon regulatory factor 7); LOC106893105 (Sterile alpha motif domain-containing protein 9-like); TRIM25 (Tripartite motif containing 25); EIF2AK2 (Eukaryotic translation initiation factor 2 alpha kinase 2); TRIM47 (Tripartite motif containing 47); CMPK2 (Cytidine/uridine monophosphate kinase 2); RSAD2 (Radical S-adenosyl methionine domain containing 2); IFIH1 (Interferon induced with helicase C domain 1); ENSCPUP00000005032 (annotation not available); ENSCPUP00000007191 (annotation not available); ZNFX1 (Zinc finger NFX1-type containing 1); RNF213 (Ring finger protein 213); XAF1 (XIAP associated factor 1); DDX58 (DExD/H-box helicase 58); EPSTI1 (Epithelial stromal interaction 1); LOC106900777 (Probable ATP-dependent RNA helicase DDX58); DHX58 (DExH-box helicase 58); PARP9 (poly(ADP-ribose) polymerase family member 9); DTX3L (Deltex E3 ubiquitin ligase 3L); PARP14 (poly(ADP-ribose) polymerase family member 14); LOC106886596 (Poly [ADP-ribose] polymerase 14-like); ENSCPUP00000025323 (annotation not available); ADAR (Adenosine deaminase RNA specific); USP18 (Ubiquitin specific peptidase 18) -> Mixed, incl. Cytoplasmic pattern recognition receptor signaling pathway in response to virus, and Appr-1-p processing enzyme
IRF7 (Interferon regulatory factor 7); LOC106893105 (Sterile alpha motif domain-containing protein 9-like); TRIM25 (Tripartite motif containing 25); EIF2AK2 (Eukaryotic translation initiation factor 2 alpha kinase 2); CMPK2 (Cytidine/uridine monophosphate kinase 2); RSAD2 (Radical S-adenosyl methionine domain containing 2); IFIH1 (Interferon induced with helicase C domain 1); ENSCPUP00000005032 (annotation not available); ENSCPUP00000007191 (annotation not available); XAF1 (XIAP associated factor 1); DDX58 (DExD/H-box helicase 58); EPSTI1 (Epithelial stromal interaction 1); LOC106900777 (Probable ATP-dependent RNA helicase DDX58); DHX58 (DExH-box helicase 58); PARP9 (poly(ADP-ribose) polymerase family member 9); DTX3L (Deltex E3 ubiquitin ligase 3L); PARP14 (poly(ADP-ribose) polymerase family member 14); LOC106886596 (Poly [ADP-ribose] polymerase 14-like); USP18 (Ubiquitin specific peptidase 18) -> Mixed, incl. Cytoplasmic pattern recognition receptor signaling pathway in response to virus, and Appr-1-p processing enzyme
IRF7 (Interferon regulatory factor 7); TRIM25 (Tripartite motif containing 25); EIF2AK2 (Eukaryotic translation initiation factor 2 alpha kinase 2); CMPK2 (Cytidine/uridine monophosphate kinase 2); RSAD2 (Radical S-adenosyl methionine domain containing 2); IFIH1 (Interferon induced with helicase C domain 1); ENSCPUP00000005032 (annotation not available); DDX58 (DExD/H-box helicase 58); LOC106900777 (Probable ATP-dependent RNA helicase DDX58); DHX58 (DExH-box helicase 58); USP18 (Ubiquitin specific peptidase 18) -> Mixed, incl. Cytoplasmic pattern recognition receptor signaling pathway in response to virus, and Thymidylate kinase
IRF7 (Interferon regulatory factor 7); ENSCPUP00000005032 (annotation not available); LOC106900777 (Probable ATP-dependent RNA helicase DDX58); DHX58 (DExH-box helicase 58); USP18 (Ubiquitin specific peptidase 18) -> Cytoplasmic pattern recognition receptor signaling pathway in response to virus, and Regulation of MyD88-independent toll-like receptor signaling pathway
LOC106893105 (Sterile alpha motif domain-containing protein 9-like); XAF1 (XIAP associated factor 1); EPSTI1 (Epithelial stromal interaction 1); PARP9 (poly(ADP-ribose) polymerase family member 9); DTX3L (Deltex E3 ubiquitin ligase 3L); PARP14 (poly(ADP-ribose) polymerase family member 14); LOC106886596 (Poly [ADP-ribose] polymerase 14-like) -> Mixed, incl. Appr-1-p processing enzyme, and STAT family protein binding
ELMO1 (Engulfment and cell motility 1); ENSCPUP00000006669 (annotation not available); ENSCPUP00000009671 (annotation not available); ELMO3 (Engulfment and cell motility 3); ENSCPUP00000024242 (annotation not available); DOCK5 (Dedicator of cytokinesis 5) -> ELMO/CED-12 family, and DOCK N-terminus
DTL (Denticleless E3 ubiquitin protein ligase homolog); DDA1 (DET1 and DDB1 associated 1); CUL4B (Cullin 4B); DCAF6 (DDB1 and CUL4 associated factor 6); DCAF17 (DDB1 and CUL4 associated factor 17); C1orf174 (Chromosome unknown C1orf174 homolog); DDB1 (Damage specific DNA binding protein 1); DCAF12 (DDB1 and CUL4 associated factor 12); DCAF10 (DDB1 and CUL4 associated factor 10); IKZF3 (IKAROS family zinc finger 3); CUL4A (Cullin 4A); DCAF5 (DDB1 and CUL4 associated factor 5); DCAF4 (DDB1 and CUL4 associated factor 4); FBXW5 (F-box and WD repeat domain containing 5); WDR76 (WD repeat domain 76); LOC106899938 (DDB1- and CUL4-associated factor 8-like); TRPC4AP (Transient receptor potential cation channel subfamily C member 4 assoc); USP24 (Ubiquitin specific peptidase 24); DCAF1 (DDB1 and CUL4 associated factor 1); ENSCPUP00000018940 (annotation not available); GRAMD4 (GRAM domain containing 4); DDB2 (Damage specific DNA binding protein 2); AMBRA1 (Autophagy and beclin 1 regulator 1); IKZF4 (IKAROS family zinc finger 4); IPO11 (Importin 11); CISD1 (CDGSH iron sulfur domain 1); IKZF1 (IKAROS family zinc finger 1); WDTC1 (WD and tetratricopeptide repeats 1); CISD2 (CDGSH iron sulfur domain 2); COP1 (COP1 E3 ubiquitin ligase); IKZF2 (IKAROS family zinc finger 2); DET1 (DET1 partner of COP1 E3 ubiquitin ligase); CRBN (Cereblon); IKZF5 (IKAROS family zinc finger 5) -> Cul4-RING E3 ubiquitin ligase complex, and CDGSH-type zinc finger. Function unknown.
